# Redox homeostasis > ascorbate-based redox regulation > ascorbate metabolism > L-galactose biosynthesis pathway > L-galactono-1,4-lactone dehydrogenase (GLDH)

Organism: Musa acuminata
Source: MapMan bin assignment (PLAZA 5.0)

Genes assigned to this bin (1):
- Ma06_g24950

Identifier: 10.5.6.1.8
Parent bin: Redox homeostasis > ascorbate-based redox regulation > ascorbate metabolism > L-galactose biosynthesis pathway
